L-valine biosynthesis in Histidinibacterium lentulum

Class: Amino-acid biosynthesis. Proteins placed by automatic annotation (unreviewed entries).

Sub-pathway: L-valine from pyruvate
Step 1 of 4: acetolactate synthase (EC 2.2.1.6). Genes: EAT49_16700 (A0A3N2QTM9), ilvN (EAT49_16705, A0A3N2QTP5)
  2 pyruvate + H(+) = (2S)-2-acetolactate + CO2 [RHEA:25249]
Step 2 of 4: ketol-acid reductoisomerase (NADP(+)) (EC 1.1.1.86); ketol-acid reductoisomerase [NAD(P)(+)] (EC 1.1.1.383). Genes: ilvC (EAT49_17240, A0A3N2QS27)
  (2R)-2,3-dihydroxy-3-methylbutanoate + NADP(+) = (2S)-2-acetolactate + NADPH + H(+) [RHEA:22068]
  (2R,3R)-2,3-dihydroxy-3-methylpentanoate + NADP(+) = (S)-2-ethyl-2-hydroxy-3-oxobutanoate + NADPH + H(+) [RHEA:13493]
Step 3 of 4: dihydroxy-acid dehydratase (EC 4.2.1.9). Genes: ilvD (EAT49_18165, A0A3N2QRA8)
  (2R)-2,3-dihydroxy-3-methylbutanoate = 3-methyl-2-oxobutanoate + H2O [RHEA:24809]
  (2R,3R)-2,3-dihydroxy-3-methylpentanoate = (S)-3-methyl-2-oxopentanoate + H2O [RHEA:27694]
Step 4 of 4: branched-chain-amino-acid transaminase (EC 2.6.1.42). Genes: ilvE (EAT49_12040, A0A3N2R189)
  L-leucine + 2-oxoglutarate = 4-methyl-2-oxopentanoate + L-glutamate [RHEA:18321]
  L-isoleucine + 2-oxoglutarate = (S)-3-methyl-2-oxopentanoate + L-glutamate [RHEA:24801]
  L-valine + 2-oxoglutarate = 3-methyl-2-oxobutanoate + L-glutamate [RHEA:24813]
